Organism: Neisseria canis. Proteins placed by automatic annotation (unreviewed entries).

Sub-pathway: L-histidine from 5-phospho-alpha-D-ribose 1-diphosphate
Step 1 of 9: ATP phosphoribosyltransferase (EC 2.4.2.17). Genes: hisG (NCTC10296_02091, A0A448DAI8)
  1-(5-phospho-beta-D-ribosyl)-ATP + diphosphate = 5-phospho-alpha-D-ribose 1-diphosphate + ATP [RHEA:18473]
Step 2 of 9: phosphoribosyl-ATP diphosphatase (EC 3.6.1.31). Genes: hisE (NCTC10296_00203, A0A1X3CWP0)
  1-(5-phospho-beta-D-ribosyl)-ATP + H2O = 1-(5-phospho-beta-D-ribosyl)-5'-AMP + diphosphate + H(+) [RHEA:22828]
Step 3 of 9: phosphoribosyl-AMP cyclohydrolase (EC 3.5.4.19); phosphoribosyl-ATP diphosphatase (EC 3.6.1.31). Genes: hisI (NCTC10296_00204, A0A1X3CW67)
  1-(5-phospho-beta-D-ribosyl)-5'-AMP + H2O = 1-(5-phospho-beta-D-ribosyl)-5-[(5-phospho-beta-D-ribosylamino)methylideneamino]imidazole-4-carboxamide [RHEA:20049]
  1-(5-phospho-beta-D-ribosyl)-ATP + H2O = 1-(5-phospho-beta-D-ribosyl)-5'-AMP + diphosphate + H(+) [RHEA:22828]
Step 4 of 9: 1-(5-phosphoribosyl)-5-[(5-phosphoribosylamino)methylideneamino]imidazole-4-carboxamide isomerase (EC 5.3.1.16). Genes: hisA (NCTC10296_00060, A0A448D4W1)
  1-(5-phospho-beta-D-ribosyl)-5-[(5-phospho-beta-D-ribosylamino)methylideneamino]imidazole-4-carboxamide = 5-[(5-phospho-1-deoxy-D-ribulos-1-ylimino)methylamino]-1-(5-phospho-beta-D-ribosyl)imidazole-4-carboxamide [RHEA:15469]
Step 5 of 9: imidazole glycerol-phosphate synthase (EC 4.3.2.10). Genes: hisF (NCTC10296_00058, A0A448D514)
  5-[(5-phospho-1-deoxy-D-ribulos-1-ylimino)methylamino]-1-(5-phospho-beta-D-ribosyl)imidazole-4-carboxamide + L-glutamine = D-erythro-1-(imidazol-4-yl)glycerol 3-phosphate + 5-amino-1-(5-phospho-beta-D-ribosyl)imidazole-4-carboxamide + L-glutamate + H(+) [RHEA:24793]
Step 5 of 9: imidazole glycerol-phosphate synthase (EC 4.3.2.10); glutaminase (EC 3.5.1.2). Genes: hisH (NCTC10296_00061, A0A1X3CWC6)
  5-[(5-phospho-1-deoxy-D-ribulos-1-ylimino)methylamino]-1-(5-phospho-beta-D-ribosyl)imidazole-4-carboxamide + L-glutamine = D-erythro-1-(imidazol-4-yl)glycerol 3-phosphate + 5-amino-1-(5-phospho-beta-D-ribosyl)imidazole-4-carboxamide + L-glutamate + H(+) [RHEA:24793]
  L-glutamine + H2O = L-glutamate + NH4(+) [RHEA:15889]
Step 6 of 9: imidazoleglycerol-phosphate dehydratase (EC 4.2.1.19). Genes: hisB (NCTC10296_00062, A0A448D584)
  D-erythro-1-(imidazol-4-yl)glycerol 3-phosphate = 3-(imidazol-4-yl)-2-oxopropyl phosphate + H2O [RHEA:11040]
Step 7 of 9: histidinol-phosphate transaminase (EC 2.6.1.9). Genes: hisC (NCTC10296_00063, A0A448D500)
  L-histidinol phosphate + 2-oxoglutarate = 3-(imidazol-4-yl)-2-oxopropyl phosphate + L-glutamate [RHEA:23744]
Step 9 of 9: histidinol dehydrogenase (EC 1.1.1.23). Genes: hisD (NCTC10296_02093, A0A1X3CWG5)
  L-histidinol + 2 NAD(+) + H2O = L-histidine + 2 NADH + 3 H(+) [RHEA:20641]

Not placed at a step:
Other members. Genes: hisZ (NCTC10296_01994, A0A448DA94)

Pathway: L-histidine biosynthesis (amino-acid biosynthesis) in Neisseria canis.
